Phenylalanine metabolism in Vibrio splendidus
Subsystem of Vibrio_splendidus_S51_bc46_testmultiplegenomes (TheMEMOLab/SalmonMicrobialGenomeAtlas_SMGA), a genome-scale metabolic model of Vibrio splendidus. It holds 8 reactions and 15 genes.
The model file names no subsystems; reactions are grouped by the subsystem or pathway that their identifiers have in BiGG, VMH, KEGG or MetaCyc, so a group may be only a fragment of its pathway.

1. acetaldehyde NAD plus oxidoreductase CoA acetylating, EC 1.2.1.10
   NAD+ + CoA + Acetaldehyde <=> H+ + NADH + Acetyl-CoA  (cytosol)
   Genes: (Vibrio_splendidus_S51_bc46__testmultiplegenomes.RAST.CDS.3717 or Vibrio_splendidus_S51_bc46__testmultiplegenomes.RAST.CDS.2221 or Vibrio_splendidus_S51_bc46__testmultiplegenomes.RAST.CDS.4119) or Vibrio_splendidus_S51_bc46__testmultiplegenomes.RAST.CDS.2221

2. L Phenylalanine 2 oxoglutarate aminotransferase, EC 2.6.1.1, 2.6.1.5, 2.6.1.57
   2-Oxoglutarate + L-Phenylalanine <=> L-Glutamate + Phenylpyruvate  (cytosol)
   Genes: (Vibrio_splendidus_S51_bc46__testmultiplegenomes.RAST.CDS.1094 or Vibrio_splendidus_S51_bc46__testmultiplegenomes.RAST.CDS.2007) or (Vibrio_splendidus_S51_bc46__testmultiplegenomes.RAST.CDS.1234 or Vibrio_splendidus_S51_bc46__testmultiplegenomes.RAST.CDS.4274 or Vibrio_splendidus_S51_bc46__testmultiplegenomes.RAST.CDS.3392)

3. Phenylpyruvate oxygen oxidoreductase hydroxylating decarboxylating, EC 1.13.11.27
   O2 + Phenylpyruvate => CO2 + 2-Hydroxyphenylacetate  (cytosol)
   Genes: Vibrio_splendidus_S51_bc46__testmultiplegenomes.RAST.CDS.4232

4. L Phenylalanine tetrahydrobiopterin oxygen oxidoreductase 4 hydroxylating, EC 1.14.16.1
   O2 + L-Phenylalanine + Tetrahydrobiopterin => H2O + L-Tyrosine + 6,7-Dihydrobiopterin  (cytosol)
   Genes: Vibrio_splendidus_S51_bc46__testmultiplegenomes.RAST.CDS.4238

5. 2 Hydroxy 6 oxonona 2 4 diene 1 9 dioate succinylhydrolase, EC 3.7.1.-, 3.7.1.14
   H2O + 2-Hydroxy-6-oxonona-2,4-diene-1,9-dioate => H+ + Succinate + 2-Oxopent-4-enoate  (cytosol)
   Genes: Vibrio_splendidus_S51_bc46__testmultiplegenomes.RAST.CDS.3649

6. R02601, EC 4.2.1.80
   H2O + 2-Oxopent-4-enoate => 4-Hydroxy-2-oxopentanoate  (cytosol)
   Genes: Vibrio_splendidus_S51_bc46__testmultiplegenomes.RAST.CDS.4590 or Vibrio_splendidus_S51_bc46__testmultiplegenomes.RAST.CDS.3804

7. R06789, EC 3.7.1.-, 3.7.1.14
   H2O + 2-hydroxy-6-ketononatrienedioate => H+ + Fumarate + 2-Oxopent-4-enoate  (cytosol)
   Genes: Vibrio_splendidus_S51_bc46__testmultiplegenomes.RAST.CDS.3649

8. S 3 hydroxyacyl CoA NAD plus oxidoreductase, EC 1.1.1.157, 1.1.1.35
   4 H+ + NAD+ + (3S)-3-Hydroxyadipyl-CoA <=> NADH + 3-Oxoadipyl-CoA  (cytosol)
   Genes: Vibrio_splendidus_S51_bc46__testmultiplegenomes.RAST.CDS.18 or Vibrio_splendidus_S51_bc46__testmultiplegenomes.RAST.CDS.857